One subsystem of AGORA2 Variovorax paradoxus 110B, a genome-scale metabolic model of Variovorax paradoxus 110B, version 2.01: 301 reactions (part 2 of 2).

- Glycylphenylalanine [extracellular space] <=> Glycylphenylalanine [periplasm]. Glycylphenylalanine diffusion extracellular to periplasm, no gene assigned.
- ATP [cytosol] + Glycylphenylalanine [periplasm] + Water [cytosol] => ADP [cytosol] + Glycylphenylalanine [cytosol] + proton [cytosol] + hydrogenphosphate [cytosol]. Glycyl-L-phenylalanine transport via ABC system, periplasmatic, no gene assigned.
- Glycylproline [extracellular space] <=> Glycylproline [periplasm]. Glycylproline diffusion extracellular to periplasm, no gene assigned.
- ATP [cytosol] + Glycylproline [periplasm] + Water [cytosol] => ADP [cytosol] + Glycylproline [cytosol] + proton [cytosol] + hydrogenphosphate [cytosol]. Glycyl-L-proline transport via ABC system, periplasmatic, no gene assigned.
- Glycyl-L-tyrosine [extracellular space] <=> Glycyl-L-tyrosine [periplasm]. Glycyl-L-tyrosine diffusion extracellular to periplasm, no gene assigned.
- ATP [cytosol] + Glycyl-L-tyrosine [periplasm] + Water [cytosol] => ADP [cytosol] + Glycyl-L-tyrosine [cytosol] + proton [cytosol] + hydrogenphosphate [cytosol]. Glycyl-L-tyrosine transport via ABC system, periplasmatic, no gene assigned.
- Water [extracellular space] <=> Water [periplasm]. Water diffusion extracellular to periplasm, no gene assigned.
- Water [periplasm] <=> Water [cytosol]. H2O Transport via Diffusion, periplasmatic, no gene assigned.
- Hydrogen sulfide [extracellular space] <=> Hydrogen sulfide [periplasm]. Hydrogen sulfide diffusion extracellular to periplasm, no gene assigned.
- hexanesulfonate [extracellular space] <=> hexanesulfonate [periplasm]. hexanesulfonate diffusion extracellular to periplasm, no gene assigned.
- ATP [cytosol] + Water [cytosol] + hexanesulfonate [periplasm] => ADP [cytosol] + proton [cytosol] + hexanesulfonate [cytosol] + hydrogenphosphate [cytosol]. hexanesulfonate transport via ABC system, periplasmatic, no gene assigned.
- ATP [cytosol] + Water [cytosol] + Hg2+ [cytosol] => ADP [cytosol] + proton [cytosol] + Hg2+ [periplasm] + hydrogenphosphate [cytosol]. Mercury (Hg+2) ABC transporter, periplasmatic, no gene assigned.
- Hg2+ [extracellular space] <=> Hg2+ [periplasm]. Hg2+ diffusion extracellular to periplasm, no gene assigned.
- L-histidine [extracellular space] <=> L-histidine [periplasm]. L-histidine diffusion extracellular to periplasm, no gene assigned.
- proton [periplasm] + L-histidine [periplasm] <=> proton [cytosol] + L-histidine [cytosol]. L-histidine reversible transport via proton symport, periplasmatic, no gene assigned.
- Hypoxanthine [extracellular space] <=> Hypoxanthine [periplasm]. Hypoxanthine diffusion extracellular to periplasm, no gene assigned.
- Hypoxanthine [periplasm] <=> Hypoxanthine [cytosol]. Hypoxanthine Transport, periplasmatic, no gene assigned.
- proton [extracellular space] <=> proton [periplasm]. proton diffusion extracellular to periplasm, no gene assigned.
- L-isoleucine [extracellular space] <=> L-isoleucine [periplasm]. L-isoleucine diffusion extracellular to periplasm, no gene assigned.
- ATP [cytosol] + Water [cytosol] + L-isoleucine [periplasm] => ADP [cytosol] + proton [cytosol] + L-isoleucine [cytosol] + hydrogenphosphate [cytosol]. L-isoleucine transport via ABC system, periplasmatic, no gene assigned.
- Isethionic acid [extracellular space] <=> Isethionic acid [periplasm]. Isethionic acid diffusion extracellular to periplasm, no gene assigned.
- ATP [cytosol] + Water [cytosol] + Isethionic acid [periplasm] => ADP [cytosol] + proton [cytosol] + Isethionic acid [cytosol] + hydrogenphosphate [cytosol]. isethionate transport via ABC system, periplasmatic, no gene assigned.
- potassium [extracellular space] <=> potassium [periplasm]. potassium diffusion extracellular to periplasm, no gene assigned.
- D-lactate [extracellular space] <=> D-lactate [periplasm]. D-lactate diffusion extracellular to periplasm, no gene assigned.
- proton [periplasm] + D-lactate [periplasm] <=> proton [cytosol] + D-lactate [cytosol]. D-Lactate Transport via Proton Symport, periplasmatic, no gene assigned.
- L-lactate [extracellular space] <=> L-lactate [periplasm]. L-lactate diffusion extracellular to periplasm, no gene assigned.
- proton [periplasm] + L-lactate [periplasm] <=> proton [cytosol] + L-lactate [cytosol]. L-Lactate Reversible Transport via Proton Symport, periplasmatic, no gene assigned.
- L-cysteate(1-) [extracellular space] <=> L-cysteate(1-) [periplasm]. L-cysteate(1-) diffusion extracellular to periplasm, no gene assigned.
- L-cysteate(1-) [periplasm] + ATP [cytosol] + Water [cytosol] => L-cysteate(1-) [cytosol] + ADP [cytosol] + proton [cytosol] + hydrogenphosphate [cytosol]. L-cysteate transport via ABC system, periplasmatic, no gene assigned.
- L-leucine [extracellular space] <=> L-leucine [periplasm]. L-leucine diffusion extracellular to periplasm, no gene assigned.
- ATP [cytosol] + Water [cytosol] + L-leucine [periplasm] => ADP [cytosol] + proton [cytosol] + L-leucine [cytosol] + hydrogenphosphate [cytosol]. L-leucine transport via ABC system, periplasmatic, no gene assigned.
- proton [periplasm] + L-leucine [periplasm] <=> proton [cytosol] + L-leucine [cytosol]. L-leucine reversible transport via proton symport, periplasmatic, no gene assigned.
- L-lysine [extracellular space] <=> L-lysine [periplasm]. L-lysine diffusion extracellular to periplasm, no gene assigned.
- ATP [cytosol] + Water [cytosol] + L-lysine [periplasm] => ADP [cytosol] + proton [cytosol] + L-lysine [cytosol] + hydrogenphosphate [cytosol]. L-lysine transport via ABC system, periplasmatic (EC 3.6.3.21), no gene assigned.
- proton [periplasm] + L-lysine [cytosol] <=> proton [cytosol] + L-lysine [periplasm]. L-lysine transport out via proton antiport reversible, periplasmatic, no gene assigned.
- Maltohexaose [extracellular space] <=> Maltohexaose [periplasm]. Maltohexaose diffusion extracellular to periplasm, no gene assigned.
- ATP [cytosol] + Water [cytosol] + Maltohexaose [periplasm] => ADP [cytosol] + proton [cytosol] + Maltohexaose [cytosol] + hydrogenphosphate [cytosol]. maltohexaose transport via ABC system, periplasmatic, no gene assigned.
- maltotriose [extracellular space] <=> maltotriose [periplasm]. maltotriose diffusion extracellular to periplasm, no gene assigned.
- ATP [cytosol] + Water [cytosol] + maltotriose [periplasm] => ADP [cytosol] + proton [cytosol] + maltotriose [cytosol] + hydrogenphosphate [cytosol]. Maltotriose transport via ABC system, periplasmatic (EC 3.6.3), no gene assigned.
- Maltose [extracellular space] <=> Maltose [periplasm]. Maltose diffusion extracellular to periplasm, no gene assigned.
- ATP [cytosol] + Water [cytosol] + Maltose [periplasm] => ADP [cytosol] + proton [cytosol] + Maltose [cytosol] + hydrogenphosphate [cytosol]. maltose transport via ABC system, periplasmatic (EC 3.6.3.19), no gene assigned.
- Maltose [periplasm] + Phosphoenolpyruvate [cytosol] => Maltose 6-phosphate [cytosol] + Pyruvate [cytosol]. maltose transport via PEP:Pyr PTS, periplasmatic, no gene assigned.
- L-malate [extracellular space] <=> L-malate [periplasm]. (S)-malate(2-) diffusion extracellular to periplasm, no gene assigned.
- proton [periplasm] + L-malate [periplasm] <=> proton [cytosol] + L-malate [cytosol]. L-malate reversible transport via proton symport, periplasmatic, no gene assigned.
- D-Mannose [extracellular space] <=> D-Mannose [periplasm]. D-Mannose diffusion extracellular to periplasm, no gene assigned.
- D-Mannose [periplasm] + Phosphoenolpyruvate [cytosol] => D-Mannose 6-phosphate [cytosol] + Pyruvate [cytosol]. D-mannose transport via PEP:Pyr PTS, periplasmatic, no gene assigned.
- methanol [extracellular space] <=> methanol [periplasm]. methanol diffusion extracellular to periplasm, no gene assigned.
- L-methionyl-L-alanine [extracellular space] <=> L-methionyl-L-alanine [periplasm]. L-methionyl-L-alanine diffusion extracellular to periplasm, no gene assigned.
- ATP [cytosol] + Water [cytosol] + L-methionyl-L-alanine [periplasm] => ADP [cytosol] + proton [cytosol] + L-methionyl-L-alanine [cytosol] + hydrogenphosphate [cytosol]. L-methionyl-L-alanine transport via ABC system, periplasmatic, no gene assigned.
- L-methionine-R-sulfoxide [extracellular space] <=> L-methionine-R-sulfoxide [periplasm]. L-methionine-R-sulfoxide diffusion extracellular to periplasm, no gene assigned.
- ATP [cytosol] + Water [cytosol] + L-methionine-R-sulfoxide [periplasm] => ADP [cytosol] + proton [cytosol] + L-methionine-R-sulfoxide [cytosol] + hydrogenphosphate [cytosol]. L-methionine R-oxide transport via ABC system, periplasmatic, no gene assigned.
- L-Methionine Sulfoxide [extracellular space] <=> L-Methionine Sulfoxide [periplasm]. L-Methionine Sulfoxide diffusion extracellular to periplasm, no gene assigned.
- ATP [cytosol] + Water [cytosol] + L-Methionine Sulfoxide [periplasm] => ADP [cytosol] + proton [cytosol] + L-Methionine Sulfoxide [cytosol] + hydrogenphosphate [cytosol]. L-methionine S-oxide transport via ABC system, periplasmatic, no gene assigned.
- D-Methionine [extracellular space] <=> D-Methionine [periplasm]. D-Methionine diffusion extracellular to periplasm, no gene assigned.
- ATP [cytosol] + Water [cytosol] + D-Methionine [periplasm] => ADP [cytosol] + proton [cytosol] + D-Methionine [cytosol] + hydrogenphosphate [cytosol]. D-methionine transport via ABC system, periplasmatic, no gene assigned.
- L-methionine [extracellular space] <=> L-methionine [periplasm]. L-methionine diffusion extracellular to periplasm, no gene assigned.
- ATP [cytosol] + Water [cytosol] + L-methionine [periplasm] => ADP [cytosol] + proton [cytosol] + L-methionine [cytosol] + hydrogenphosphate [cytosol]. L-methionine transport via ABC system, periplasmatic, no gene assigned.
- magnesium [extracellular space] <=> magnesium [periplasm]. magnesium diffusion extracellular to periplasm, no gene assigned.
- ATP [cytosol] + Water [cytosol] + magnesium [periplasm] => ADP [cytosol] + proton [cytosol] + magnesium [cytosol] + hydrogenphosphate [cytosol]. magnesium transport via ABC system, periplasmatic, no gene assigned.
- magnesium [cytosol] <=> magnesium [periplasm]. magnesium transport in/out via permease (no H+), periplasmatic, no gene assigned.
- Mn2+ [extracellular space] <=> Mn2+ [periplasm]. Mn2+ diffusion extracellular to periplasm, no gene assigned.
- proton [periplasm] + Mn2+ [periplasm] => proton [cytosol] + Mn2+ [cytosol]. manganese transport in via proton symport, periplasmatic, no gene assigned.
- D-Mannitol [extracellular space] <=> D-Mannitol [periplasm]. D-Mannitol diffusion extracellular to periplasm, no gene assigned.
- D-Mannitol [periplasm] + Phosphoenolpyruvate [cytosol] => D-Mannitol 1-phosphate [cytosol] + Pyruvate [cytosol]. mannitol transport via PEP:Pyr PTS, periplasmatic, no gene assigned.
- 3-(n-Morpholino)Propanesulfonic Acid [extracellular space] <=> 3-(n-Morpholino)Propanesulfonic Acid [periplasm]. 3-(n-Morpholino)Propanesulfonic Acid diffusion extracellular to periplasm, no gene assigned.
- ATP [cytosol] + Water [cytosol] + 3-(n-Morpholino)Propanesulfonic Acid [periplasm] => ADP [cytosol] + proton [cytosol] + 3-(n-Morpholino)Propanesulfonic Acid [cytosol] + hydrogenphosphate [cytosol]. MOPS transport via ABC system, periplasmatic, no gene assigned.
- Menaquinone 7 [extracellular space] <=> Menaquinone 7 [periplasm]. Menaquinone 7 diffusion extracellular to periplasm, no gene assigned.
- Menaquinone 7 [periplasm] => Menaquinone 7 [cytosol]. Menaquinone secretion (menaquinone 7), periplasmatic, no gene assigned.
- methanesulfonate [extracellular space] <=> methanesulfonate [periplasm]. methanesulfonate diffusion extracellular to periplasm, no gene assigned.
- ATP [cytosol] + Water [cytosol] + methanesulfonate [periplasm] => ADP [cytosol] + proton [cytosol] + methanesulfonate [cytosol] + hydrogenphosphate [cytosol]. methanesulfonate transport via ABC system (periplasm), periplasmatic, no gene assigned.
- Sodium [extracellular space] <=> Sodium [periplasm]. Sodium diffusion extracellular to periplasm, no gene assigned.
- proton [periplasm] + Sodium [cytosol] <=> proton [cytosol] + Sodium [periplasm]. Sodium Proton Antiporter (H:Na Is 1:1), periplasmatic, no gene assigned.
- Ammonium [periplasm] <=> Ammonium [cytosol]. Transport of Ammonium ion, periplasmatic, no gene assigned.
- Ammonium [extracellular space] <=> Ammonium [periplasm]. Ammonium diffusion extracellular to periplasm, no gene assigned.
- NMN [extracellular space] <=> NMN [periplasm]. NMN diffusion extracellular to periplasm, no gene assigned.
- NMN [periplasm] => NMN [cytosol]. NMN permease, periplasmatic, no gene assigned.
- Nitrite [extracellular space] <=> Nitrite [periplasm]. Nitrite diffusion extracellular to periplasm, no gene assigned.
- proton [periplasm] + Nitrite [periplasm] <=> proton [cytosol] + Nitrite [cytosol]. nitrite transport in via proton symport, reversible, periplasmatic, no gene assigned.
- Nitrate [extracellular space] <=> Nitrate [periplasm]. Nitrate diffusion extracellular to periplasm, no gene assigned.
- ATP [cytosol] + Water [cytosol] + Nitrate [periplasm] => ADP [cytosol] + proton [cytosol] + Nitrate [cytosol] + hydrogenphosphate [cytosol]. nitrate transport via ABC system, periplasmatic (EC 3.6.3.26), no gene assigned.
- proton [periplasm] + Nitrate [periplasm] => proton [cytosol] + Nitrate [cytosol]. nitrate transport in via proton symport, periplasmatic, no gene assigned.
- O2 [periplasm] => O2 [cytosol]. O2 transport in via diffusion, periplasmatic, no gene assigned.
- O2 [extracellular space] <=> O2 [periplasm]. O2 diffusion extracellular to periplasm, no gene assigned.
- octadecanoate (n-C18:0) [extracellular space] <=> octadecanoate (n-C18:0) [periplasm]. octadecanoate (n-C18:0) diffusion extracellular to periplasm, no gene assigned.
- proton [periplasm] + octadecanoate (n-C18:0) [periplasm] => proton [cytosol] + octadecanoate (n-C18:0) [cytosol]. Octadecanoate transport via proton symport, periplasmatic, no gene assigned.
- Ornithine [extracellular space] <=> Ornithine [periplasm]. Ornithine diffusion extracellular to periplasm, no gene assigned.
- ATP [cytosol] + Water [cytosol] + Ornithine [periplasm] => ADP [cytosol] + proton [cytosol] + Ornithine [cytosol] + hydrogenphosphate [cytosol]. ornithine transport via ABC system, periplasmatic (EC 3.6.3.21), no gene assigned.
- proton [periplasm] + Ornithine [periplasm] <=> proton [cytosol] + Ornithine [cytosol]. orntithine reversible transport in via proton symport, periplasmatic, no gene assigned.
- oxalate(2-) [cytosol] => oxalate(2-) [periplasm]. Oxalate secretion by diffusion, periplasmatic, no gene assigned.
- oxalate(2-) [extracellular space] <=> oxalate(2-) [periplasm]. oxalate(2-) diffusion extracellular to periplasm, no gene assigned.
- Lead [extracellular space] <=> Lead [periplasm]. Lead diffusion extracellular to periplasm, no gene assigned.
- ATP [cytosol] + Water [cytosol] + Lead [cytosol] => ADP [cytosol] + proton [cytosol] + Lead [periplasm] + hydrogenphosphate [cytosol]. Lead (Pb+2) ABC transporter, periplasmatic, no gene assigned.
- Protoheme [extracellular space] <=> Protoheme [periplasm]. Protoheme diffusion extracellular to periplasm, no gene assigned.
- ATP [cytosol] + Water [cytosol] + Protoheme [periplasm] => ADP [cytosol] + proton [cytosol] + Protoheme [cytosol] + hydrogenphosphate [cytosol]. Heme transport via ABC system, periplasmatic, no gene assigned.
- L-phenylalanine [extracellular space] <=> L-phenylalanine [periplasm]. L-phenylalanine diffusion extracellular to periplasm, no gene assigned.
- proton [periplasm] + L-phenylalanine [periplasm] <=> proton [cytosol] + L-phenylalanine [cytosol]. L-phenylalanine reversible transport via proton symport, periplasmatic, no gene assigned.
- keto-phenylpyruvate [extracellular space] <=> keto-phenylpyruvate [periplasm]. keto-phenylpyruvate diffusion extracellular to periplasm, no gene assigned.
- proton [periplasm] + keto-phenylpyruvate [periplasm] <=> proton [cytosol] + keto-phenylpyruvate [cytosol]. Phenylpyruvate transport in via proton symport reversible, periplasmatic, no gene assigned.
- ATP [cytosol] + Water [cytosol] + hydrogenphosphate [periplasm] => ADP [cytosol] + proton [cytosol] + 2 hydrogenphosphate [cytosol]. phosphate transport via ABC system, periplasmatic, no gene assigned.
- proton [periplasm] + hydrogenphosphate [periplasm] => proton [cytosol] + hydrogenphosphate [cytosol]. PIt6b irreversible, periplasmatic, no gene assigned.
- 3 Sodium [periplasm] + hydrogenphosphate [periplasm] => 3 Sodium [cytosol] + hydrogenphosphate [cytosol]. PIt7ir, periplasmatic, no gene assigned.
- hydrogenphosphate [extracellular space] <=> hydrogenphosphate [periplasm]. hydrogenphosphate diffusion extracellular to periplasm, no gene assigned.
- Diphosphate [cytosol] => Diphosphate [periplasm]. Diphosphate exporter, periplasmatic, no gene assigned.
- Diphosphate [extracellular space] <=> Diphosphate [periplasm]. Diphosphate diffusion extracellular to periplasm, no gene assigned.
- L-proline [extracellular space] <=> L-proline [periplasm]. L-proline diffusion extracellular to periplasm, no gene assigned.
- L-proline [periplasm] <=> L-proline [cytosol]. Transport of Proline via Pat4, periplasmatic, no gene assigned.
- ATP [cytosol] + Water [cytosol] + L-proline [periplasm] => ADP [cytosol] + proton [cytosol] + hydrogenphosphate [cytosol] + L-proline [cytosol]. L-proline transport via ABC system, periplasmatic, no gene assigned.
- proton [periplasm] + L-proline [periplasm] => proton [cytosol] + L-proline [cytosol]. L proline transport in via proton symport, periplasmatic, no gene assigned.
- Putrescine [extracellular space] <=> Putrescine [periplasm]. Putrescine diffusion extracellular to periplasm, no gene assigned.
- ATP [cytosol] + Water [cytosol] + Putrescine [periplasm] => ADP [cytosol] + proton [cytosol] + hydrogenphosphate [cytosol] + Putrescine [cytosol]. Putrescine-ABC transport, periplasmatic (EC 3.6.3.31), no gene assigned.
- proton [periplasm] + Putrescine [periplasm] <=> proton [cytosol] + Putrescine [cytosol]. putrescine transport in via proton symport, periplasmatic, no gene assigned.
- Pyruvate [extracellular space] <=> Pyruvate [periplasm]. pyruvate diffusion extracellular to periplasm, no gene assigned.
- R406 [extracellular space] <=> R406 [periplasm]. R406 diffusion extracellular to periplasm, no gene assigned.
- R788 (Fostamatinib) [extracellular space] <=> R788 (Fostamatinib) [periplasm]. R788 (Fostamatinib) diffusion extracellular to periplasm, no gene assigned.
- D-ribose [extracellular space] <=> D-ribose [periplasm]. D-ribose diffusion extracellular to periplasm, no gene assigned.
- ATP [cytosol] + Water [cytosol] + D-ribose [periplasm] => ADP [cytosol] + proton [cytosol] + hydrogenphosphate [cytosol] + D-ribose [cytosol]. D-ribose transport via ABC system, periplasmatic (EC 3.6.3.17), no gene assigned.
- ATP [cytosol] + Water [cytosol] + D-ribose [cytosol] => ADP [cytosol] + proton [cytosol] + hydrogenphosphate [cytosol] + D-ribose [periplasm]. D-ribose transport out via ABC system, periplasmatic, no gene assigned.
- Salicin [extracellular space] <=> Salicin [periplasm]. Salicin diffusion extracellular to periplasm, no gene assigned.
- Phosphoenolpyruvate [cytosol] + Salicin [periplasm] => Pyruvate [cytosol] + Salicin 6-phosphate [cytosol]. salicin transport via PEP:Pyr PTS, periplasmatic, no gene assigned.
- D-glucitol [extracellular space] <=> D-glucitol [periplasm]. D-glucitol diffusion extracellular to periplasm, no gene assigned.
- Phosphoenolpyruvate [cytosol] + D-glucitol [periplasm] => Pyruvate [cytosol] + D-Sorbitol 6-phosphate [cytosol]. D sorbitol transport via PEPPyr PTS, periplasmatic, no gene assigned.
- proton [periplasm] + D-glucitol [periplasm] <=> proton [cytosol] + D-glucitol [cytosol]. D sorbitol transport in via proton symport, periplasmatic, no gene assigned.
- L-serine [extracellular space] <=> L-serine [periplasm]. L-serine diffusion extracellular to periplasm, no gene assigned.
- proton [periplasm] + L-serine [periplasm] <=> proton [cytosol] + L-serine [cytosol]. L-serine reversible transport via proton symport, periplasmatic, no gene assigned.
- sulfate [extracellular space] <=> sulfate [periplasm]. sulfate diffusion extracellular to periplasm, no gene assigned.
- proton [periplasm] + sulfate [periplasm] <=> proton [cytosol] + sulfate [cytosol]. sulfate transport in via proton symport, periplasmatic, no gene assigned.
- ATP [cytosol] + Water [cytosol] + sulfate [periplasm] => ADP [cytosol] + proton [cytosol] + hydrogenphosphate [cytosol] + sulfate [cytosol]. sulfate transport via ABC system, periplasmatic (EC 3.6.3.25), no gene assigned.
- Spermidine [extracellular space] <=> Spermidine [periplasm]. Spermidine diffusion extracellular to periplasm, no gene assigned.
- ATP [cytosol] + Water [cytosol] + Spermidine [periplasm] => ADP [cytosol] + proton [cytosol] + hydrogenphosphate [cytosol] + Spermidine [cytosol]. spermidine transport via ABC system, periplasmatic (EC 3.6.3.31), no gene assigned.
- Succinate [extracellular space] <=> Succinate [periplasm]. Succinate diffusion extracellular to periplasm, no gene assigned.
- proton [periplasm] + Succinate [periplasm] <=> proton [cytosol] + Succinate [cytosol]. succinate transport via proton symport, periplasmatic, no gene assigned.
- Sucrose [extracellular space] <=> Sucrose [periplasm]. Sucrose diffusion extracellular to periplasm, no gene assigned.
- Phosphoenolpyruvate [cytosol] + Sucrose [periplasm] => Pyruvate [cytosol] + Sucrose 6-phosphate [cytosol]. sucrose transport via PEP:Pyr PTS, periplasmatic, no gene assigned.
- sulfoacetate [extracellular space] <=> sulfoacetate [periplasm]. sulfoacetate diffusion extracellular to periplasm, no gene assigned.
- ATP [cytosol] + Water [cytosol] + sulfoacetate [periplasm] => ADP [cytosol] + proton [cytosol] + hydrogenphosphate [cytosol] + sulfoacetate [cytosol]. sulfoacetate transport via ABC system, periplasmatic, no gene assigned.
- Taurine [extracellular space] <=> Taurine [periplasm]. Taurine diffusion extracellular to periplasm, no gene assigned.
- ATP [cytosol] + Water [cytosol] + Taurine [periplasm] => ADP [cytosol] + proton [cytosol] + hydrogenphosphate [cytosol] + Taurine [cytosol]. taurine transport via ABC system, periplasmatic (EC 3.6.3.36), no gene assigned.
- Thiamin [extracellular space] <=> Thiamin [periplasm]. Thiamin diffusion extracellular to periplasm, no gene assigned.
- ATP [cytosol] + Water [cytosol] + Thiamin [periplasm] => ADP [cytosol] + proton [cytosol] + hydrogenphosphate [cytosol] + Thiamin [cytosol]. thiamine transport via ABC system, periplasmatic, no gene assigned.
- Trehalose [extracellular space] <=> Trehalose [periplasm]. Trehalose diffusion extracellular to periplasm, no gene assigned.
- Phosphoenolpyruvate [cytosol] + Trehalose [periplasm] => Pyruvate [cytosol] + alpha,alpha-Trehalose 6-phosphate [cytosol]. trehalose transport via PEP:Pyr PTS, periplasmatic (EC 2.7.1.69), no gene assigned.
- thiosulfate(2-) [extracellular space] <=> thiosulfate(2-) [periplasm]. thiosulfate(2-) diffusion extracellular to periplasm, no gene assigned.
- ATP [cytosol] + Water [cytosol] + thiosulfate(2-) [periplasm] => ADP [cytosol] + proton [cytosol] + hydrogenphosphate [cytosol] + thiosulfate(2-) [cytosol]. thiosulfate transport via ABC system, periplasmatic (EC 3.6.3.25), no gene assigned.
- tetradecanoate (n-C14:0) [extracellular space] <=> tetradecanoate (n-C14:0) [periplasm]. tetradecanoate (n-C14:0) diffusion extracellular to periplasm, no gene assigned.
- tetradecanoate (n-C14:0) [periplasm] <=> tetradecanoate (n-C14:0) [cytosol]. Tetradecanoate (Transport), periplasmatic, no gene assigned.
- uracil [extracellular space] <=> uracil [periplasm]. uracil diffusion extracellular to periplasm, no gene assigned.
- proton [periplasm] + uracil [periplasm] => proton [cytosol] + uracil [cytosol]. uracil transport in via proton symport, periplasmatic, no gene assigned.
- L-valine [extracellular space] <=> L-valine [periplasm]. L-valine diffusion extracellular to periplasm, no gene assigned.
- ATP [cytosol] + Water [cytosol] + L-valine [periplasm] => ADP [cytosol] + proton [cytosol] + hydrogenphosphate [cytosol] + L-valine [cytosol]. L-valine transport via ABC system, periplasmatic, no gene assigned.
- Xanthine [extracellular space] <=> Xanthine [periplasm]. Xanthine diffusion extracellular to periplasm, no gene assigned.
- proton [periplasm] + Xanthine [periplasm] <=> proton [cytosol] + Xanthine [cytosol]. xanthine transport in via proton symport, periplasmatic, no gene assigned.
- aldehydo-D-xylose [extracellular space] <=> aldehydo-D-xylose [periplasm]. aldehydo-D-xylose diffusion extracellular to periplasm, no gene assigned.
- ATP [cytosol] + Water [cytosol] + aldehydo-D-xylose [periplasm] => ADP [cytosol] + proton [cytosol] + hydrogenphosphate [cytosol] + aldehydo-D-xylose [cytosol]. D-xylose transport via ABC system, periplasmatic, no gene assigned.

Subsystem: Transport, periplasmatic